FAD biosynthesis in Alkalihalophilus marmarensis DSM 21297

Class: Cofactor biosynthesis. Proteins placed by automatic annotation (unreviewed entries).

Sub-pathway: FAD from FMN
Step 1 of 1: FAD synthase (EC 2.7.7.2); riboflavin kinase (EC 2.7.1.26). Genes: A33I_12140 (U6SQU7)
  FMN + ATP + H(+) = FAD + diphosphate [RHEA:17237]
  riboflavin + ATP = FMN + ADP + H(+) [RHEA:14357]
